Pyrroloquinoline quinone biosynthesis in Pseudomonas abyssi

Class: Cofactor biosynthesis. Proteins placed by automatic annotation (unreviewed entries).

Member: pyrroloquinoline-quinone synthase (EC 1.3.3.11). Genes: pqqC (CNQ84_19985, A0A2A3MC59), pqqC (ASB58_10400, A0A395R5R8)
  6-(2-amino-2-carboxyethyl)-7,8-dioxo-1,2,3,4,7,8-hexahydroquinoline-2,4-dicarboxylate + 3 O2 = pyrroloquinoline quinone + 2 H2O2 + 2 H2O + H(+) [RHEA:10692]
Member: PqqA peptide cyclase (EC 1.21.98.4). Genes: pqqE (CNQ84_19995, A0A2A3MC83), pqqE (ASB58_10390, A0A395R5R4)
  [PQQ precursor protein] + S-adenosyl-L-methionine = E-Y cross-linked-[PQQ precursor protein] + 5'-deoxyadenosine + L-methionine + H(+) [RHEA:56836]
Other members. Genes: pqqA (CNQ84_19975, A0A2A3MC57), pqqD (CNQ84_19990, A0A2A3MCG9), pqqB (CNQ84_19980, A0A2A3MCN1), pqqB (ASB58_10405, A0A395R6L0), pqqD (ASB58_10395, A0ACD6B2B8)
